Organism: Bacteroides luti. Proteins placed by automatic annotation (unreviewed entries).

Member: 7-cyano-7-deazaguanine synthase (EC 6.3.4.20). Genes: queC (SAMN05444405_110123, A0A1M5CQZ4)
  7-carboxy-7-carbaguanine + NH4(+) + 2 ATP = 7-cyano-7-carbaguanine + 2 AMP + 2 diphosphate + 2 H(+) [RHEA:27982]

Pathway: 7-cyano-7-deazaguanine biosynthesis (purine metabolism) in Bacteroides luti.
